UDP-alpha-D-glucuronate biosynthesis in Stenotrophomonas pictorum JCM 9942

Class: Nucleotide-sugar biosynthesis. Proteins placed by automatic annotation (unreviewed entries).

Sub-pathway: UDP-alpha-D-glucuronate from UDP-alpha-D-glucose
Step 1 of 1: UDP-glucose 6-dehydrogenase (EC 1.1.1.22). Genes: ARC78_06690 (A0A0R0ASH7)
  UDP-alpha-D-glucose + 2 NAD(+) + H2O = UDP-alpha-D-glucuronate + 2 NADH + 3 H(+) [RHEA:23596]
